Gluconeogenesis in Microterricola gilva

Class: Carbohydrate biosynthesis. Proteins placed by automatic annotation (unreviewed entries).

Member: phosphoenolpyruvate carboxykinase (GTP) (EC 4.1.1.32). Genes: pckG (EV379_2566, A0A4Q8ANM2)
  oxaloacetate + GTP = phosphoenolpyruvate + GDP + CO2 [RHEA:10388]
Member: fructose-bisphosphatase (EC 3.1.3.11). Genes: EV379_2352 (A0A4Q8AN47), EV379_2215 (A0A4V2GAZ4)
  beta-D-fructose 1,6-bisphosphate + H2O = beta-D-fructose 6-phosphate + phosphate [RHEA:11064]
Member: triose-phosphate isomerase (EC 5.3.1.1). Genes: tpiA (EV379_1398, A0A4Q8AKY5)
  D-glyceraldehyde 3-phosphate = dihydroxyacetone phosphate [RHEA:18585]
Member: pyruvate carboxylase (EC 6.4.1.1). Genes: EV379_1838 (A0A4Q8ALS8)
  hydrogencarbonate + pyruvate + ATP = oxaloacetate + ADP + phosphate + H(+) [RHEA:20844]
